A KEGG organism pathway
Organism: Pelecanus crispus (Dalmatian pelican) (Eukaryotes > Animals > Birds > other Neoaves)
Projected from a reference pathway through KEGG orthologs, so not all of it need apply to this organism.

Interactions and regulation (reference wiring, genes placed by orthology)
Key: -> activation, -| inhibition, => induced expression, =| repressed expression, --- binding, -+- dissociation, ..> indirect effect, -/- lost interaction, ... state change.
GNAI3 group (GNAI3, GNAI1, GNB1, GNB3, GNB4, GNB5, GNG2, GNG4, GNG5, GNG12, GNGT2, 104030183 [GNG7]) -> PIK3CG/PIK3R5/PIK3R6
GNAI3 group -| ADCY2 group (ADCY2, ADCY5, ADCY7, ADCY8, ADCY9)
ADCY2 group -> 3',5'-Cyclic AMP
3',5'-Cyclic AMP -> PRKACB
PIK3CG/PIK3R5/PIK3R6 ..> AKT1/AKT3 (phosphorylation)
AKT1/AKT3 -> NOS1/NOS2; MAPK1; PDE3B (phosphorylation)
AKT1/AKT3 -> MTOR (indirect effect)
NOS1/NOS2 -> Nitric oxide
MTOR -> RPS6KB1 (phosphorylation)
RPS6KB1 -> RPS6
MAPK1 -> RPS6KB1
MAPK1 => EGR1; JAG1
EGR1 => SPP1
PDE3B -| 3',5'-Cyclic AMP
JAG1 => CCND1
GNAQ group (GNAQ, GNB1, GNB3, GNB4, GNB5, GNG2, GNG4, GNG5, GNG12, GNGT2, 104030183 [GNG7]) -> PRKAA1 group (PRKAA1, PRKAA2, PRKAB2, PRKAB1, PRKAG2); HRAS group (HRAS, KRAS, NRAS, RRAS2, MRAS); PLCB4/PLCB1/PLCB2
PLCB4/PLCB1/PLCB2 -> D-myo-Inositol 1,4,5-trisphosphate; Diacylglycerol
D-myo-Inositol 1,4,5-trisphosphate -> ITPR1/ITPR2/ITPR3; RYR3
RYR3 -> Calcium cation
Calcium cation -> CALM1 group (CALM1, CALML4, CALM2, 104026829 [CALM], 104031942 [CALM])
CALM1 group -> MYLK3/MYLK4/104028585 [MYLK]; NOS1/NOS2
MYLK3/MYLK4/104028585 [MYLK] -> MYL2/MYL3/MYL4 (phosphorylation)
HRAS group -> RAF1
RAF1 -> MAP2K1/MAP2K2 (phosphorylation)
MAP2K1/MAP2K2 -> MAPK1 (phosphorylation)
MAPK1 -> RPS6KB1 (phosphorylation)
MAPK1 -> SLC9A1
PRKAA1 group => PLIN1
PRKAA1 group => PPARGC1A; KLF2 (indirect effect)
PPARGC1A => NRF1; TFAM
KLF2 => NOS1/NOS2
PIK3C3 --- BECN1
BECN1 -> MAP1LC3C group (MAP1LC3C, MAP1LC3B, MAP1LC3A, 104033887 [MAP1LC])
TGFBR1 -> SMAD2
SMAD2 --- SMAD4
the complex of SMAD4 + SMAD2 => ACTA2; 104027904 [CTGF]
HDAC4 =| MEF2A/MEF2C
MEF2A/MEF2C => KLF2
PLAT -| Fibrin

Genes
ADCY2 (104031366): adenylate cyclase type 2 [K08042; EC 4.6.1.1]
ADCY5 (104024554): adenylate cyclase type 5 [K08045; EC 4.6.1.1]
ADCY7 (104031527): adenylate cyclase type 7 [K08047; EC 4.6.1.1]
ADCY8 (104028976): adenylate cyclase type 8 [K08048; EC 4.6.1.1]
ADCY9 (104028600): adenylate cyclase type 9 [K08049; EC 4.6.1.1]
PRKACB (104025625): cAMP-dependent protein kinase catalytic subunit beta-like [K04345; EC 2.7.11.11]
GNAI3 (104025445): guanine nucleotide-binding protein G(k) subunit alpha [K04630]
GNAI1 (104038763): guanine nucleotide-binding protein G(i) subunit alpha-1 [K04630]
GNB1 (104028943): guanine nucleotide-binding protein G(I)/G(S)/G(T) subunit beta-1 [K04536]
GNB3 (104028667): guanine nucleotide-binding protein G(I)/G(S)/G(T) subunit beta-3 isoform X1 [K07825]
GNB4 (104034349): guanine nucleotide-binding protein subunit beta-4 isoform X1 [K04538]
GNB5 (104036250): guanine nucleotide-binding protein subunit beta-5 [K04539]
GNG2 (104037879): guanine nucleotide-binding protein G(I)/G(S)/G(O) subunit gamma-2 [K07826]
GNG4 (104035548): guanine nucleotide-binding protein G(I)/G(S)/G(O) subunit gamma-4 [K04541]
GNG5 (104029595): guanine nucleotide-binding protein G(I)/G(S)/G(O) subunit gamma-5 [K04542]
104030183: guanine nucleotide-binding protein G(I)/G(S)/G(O) subunit gamma-7 [K04543]
GNG12 (104027186): guanine nucleotide-binding protein G(I)/G(S)/G(O) subunit gamma-12 [K04347]
GNGT2 (104030466): guanine nucleotide-binding protein G(I)/G(S)/G(O) subunit gamma-T2 [K04549]
GNAQ (104035325): guanine nucleotide-binding protein G(q) subunit alpha-like [K04634]
PLCB4 (104027940): 1-phosphatidylinositol 4,5-bisphosphate phosphodiesterase beta-4 [K05858; EC 3.1.4.11]
PLCB1 (104028316): 1-phosphatidylinositol 4,5-bisphosphate phosphodiesterase beta-1 [K05858; EC 3.1.4.11]
PLCB2 (104036936): 1-phosphatidylinositol 4,5-bisphosphate phosphodiesterase beta-2 [K05858; EC 3.1.4.11]
ITPR1 (104037068): inositol 1,4,5-trisphosphate receptor type 1 [K04958]
ITPR2 (104029680): inositol 1,4,5-trisphosphate receptor type 2 [K04959]
ITPR3 (104027348): inositol 1,4,5-trisphosphate receptor type 3 [K04960]
RYR3 (104032315): LOW QUALITY PROTEIN: ryanodine receptor 3-like [K04963]
104026829: LOW QUALITY PROTEIN: calmodulin-like [K02183]
CALM1 (104031604): LOW QUALITY PROTEIN: calmodulin-A-like [K02183]
CALML4 (104031718): calmodulin-like protein 4 [K02183]
CALM2 (104031734): calmodulin [K02183]
104031942: calmodulin, striated muscle [K02183]
NOS1 (104029088): nitric oxide synthase, brain isoform X1 [K13240; EC 1.14.13.39]
NOS2 (104035562): nitric oxide synthase, inducible [K13241; EC 1.14.13.39]
SLC9A1 (104038030): sodium/hydrogen exchanger 1 [K05742]
SLC8A1 (104029742): sodium/calcium exchanger 1 isoform X1 [K05849]
104031706: sodium/calcium exchanger 3 [K05849]
104028585: myosin light chain kinase, smooth muscle-like [K00907; EC 2.7.11.18]
MYLK3 (104033820): myosin light chain kinase 3 [K00907; EC 2.7.11.18]
MYLK4 (104034150): LOW QUALITY PROTEIN: myosin light chain kinase 3-like [K00907; EC 2.7.11.18]
MYL2 (104038919): myosin regulatory light chain 2A, cardiac muscle isoform [K10351]
MYL3 (104038614): myosin light chain 3 [K12749]
MYL4 (104033362): myosin light chain 4 [K12750]
HRAS (104033574): GTPase HRas [K02833]
KRAS (104038803): GTPase KRas isoform X1 [K07827]
NRAS (104025881): GTPase NRas [K07828]
RRAS2 (104026954): ras-related protein R-Ras2 [K07830]
MRAS (104025601): ras-related protein M-Ras [K07831]
RAF1 (104038505): RAF proto-oncogene serine/threonine-protein kinase [K04366; EC 2.7.11.1]
MAP2K1 (104025495): dual specificity mitogen-activated protein kinase kinase 1 [K04368; EC 2.7.12.2]
MAP2K2 (104024608): dual specificity mitogen-activated protein kinase kinase 2 [K04369; EC 2.7.12.2]
MAPK1 (104038181): mitogen-activated protein kinase 1 [K04371; EC 2.7.11.24]
RPS6KB1 (104024702): ribosomal protein S6 kinase beta-1 isoform X1 [K04688; EC 2.7.11.1]
RPS6 (104026212): 40S ribosomal protein S6 [K02991]
PIK3CG (104028945): LOW QUALITY PROTEIN: phosphatidylinositol 4,5-bisphosphate 3-kinase catalytic subunit gamma isoform [K21289; EC 2.7.1.153]
PIK3R5 (104027551): phosphoinositide 3-kinase regulatory subunit 5 [K21290]
PIK3R6 (104029311): phosphoinositide 3-kinase regulatory subunit 6 [K21290]
AKT1 (104030418): RAC-alpha serine/threonine-protein kinase [K04456; EC 2.7.11.1]
AKT3 (104032465): RAC-gamma serine/threonine-protein kinase isoform X1 [K04456; EC 2.7.11.1]
MTOR (104034442): serine/threonine-protein kinase mTOR [K07203; EC 2.7.11.1]
EGR1 (104033750): early growth response protein 1 [K09203]
SPP1 (104037016): osteopontin [K06250]
JAG1 (104037258): protein jagged-1 [K06052]
CCND1 (104029611): G1/S-specific cyclin-D1 [K04503]
PDE3B (104030892): LOW QUALITY PROTEIN: cGMP-inhibited 3',5'-cyclic phosphodiesterase B [K13296; EC 3.1.4.17]
PIK3C3 (104024398): phosphatidylinositol 3-kinase catalytic subunit type 3 [K00914; EC 2.7.1.137]
BECN1 (104025595): beclin-1 [K08334]
MAP1LC3C (104025580): microtubule-associated proteins 1A/1B light chain 3C-like [K10435]
MAP1LC3B (104027477): microtubule-associated proteins 1A/1B light chain 3B [K10435]
MAP1LC3A (104033717): microtubule-associated proteins 1A/1B light chain 3A [K10435]
104033887: microtubule-associated proteins 1A/1B light chain 3C-like [K10435]
PRKAA1 (104024775): 5'-AMP-activated protein kinase catalytic subunit alpha-1 [K07198; EC 2.7.11.31]
PRKAA2 (104032262): 5'-AMP-activated protein kinase catalytic subunit alpha-2 [K07198; EC 2.7.11.31]
PRKAB2 (104031919): 5'-AMP-activated protein kinase subunit beta-2 isoform X1 [K07199]
PRKAB1 (104033333): 5'-AMP-activated protein kinase subunit beta-1 isoform X1 [K07199]
PRKAG2 (104027278): 5'-AMP-activated protein kinase subunit gamma-2 [K07200]
PLIN1 (104038390): perilipin-1 [K08768]
PPARGC1A (104024600): peroxisome proliferator-activated receptor gamma coactivator 1-alpha [K07202]
NRF1 (104034984): nuclear respiratory factor 1 isoform X1 [K11831]
TFAM (104024019): transcription factor A, mitochondrial [K11830]
KLF2 (104035314): Krueppel-like factor 2 [K17845]
GNA13 (104030963): guanine nucleotide-binding protein subunit alpha-13 [K04639]
HDAC4 (104034553): histone deacetylase 4 [K11406; EC 3.5.1.98]
MEF2A (104029983): myocyte-specific enhancer factor 2A-like [K09260]
MEF2C (104032047): myocyte-specific enhancer factor 2C isoform X1 [K04454]
TGFBR1 (104037136): TGF-beta receptor type-1 [K04674; EC 2.7.11.30]
SMAD2 (104034862): mothers against decapentaplegic homolog 2 isoform X1 [K04500]
SMAD4 (104032665): mothers against decapentaplegic homolog 4 [K04501]
ACTA2 (104025769): actin [K12313]
104027904: LOW QUALITY PROTEIN: connective tissue growth factor-like [K06827]
AGTR1 (104026496): type-1 angiotensin II receptor [K04166]
PLAT (104027232): tissue-type plasminogen activator [K01343; EC 3.4.21.68]

Name of this pathway: Apelin signaling pathway - Pelecanus crispus (Dalmatian pelican)
KEGG pathway pcri04371
Class: Environmental Information Processing > Signal transduction

Apelin is an endogenous peptide capable of binding the apelin receptor (APJ), which was originally described as an orphan G-protein-coupled receptor. Apelin and APJ are widely expressed in various tissues and organ systems. They are implicated in different key physiological processes such as angiogenesis, cardiovascular functions, cell proliferation and energy metabolism regulation. On the other hand, this ligand receptor couple is also involved in several pathologies including diabetes, obesity, cardiovascular disease and cancer.
